Thymidylate biosynthesis in Fructilactobacillus sanfranciscensis LS451

Genome GCF_009496975.1 (Bacilli); 3 of 7 orthologous groups present.

- Dut, dUTP pyrophosphatase (dUTPase) (COG0756; EC 3.6.1.23): LS451_RS02205 (WP_056958132.1, 178 aa)
- ThyA, Thymidylate synthase (COG0207; EC 2.1.1.45): LS451_RS03810 (WP_056957794.1, 316 aa)
- Tmk, Thymidylate kinase (COG0125; EC 2.7.4.9): LS451_RS02370 (WP_082610598.1, 213 aa)
Not found in this genome: NrdD (COG1328), Dcd (COG0717), Dut2 (COG4508), ThyX (COG1351)
